# ITSN2
Organism: Homo sapiens
Evidence: text mining, prediction, high-throughput screens or automatic expansion of pathway diagrams; not curated as such by hand
Identifier: Q9NZM3
Protein name: Intersectin-2

Text-mined or predicted regulation:
- FYN (Tyrosine-protein kinase Fyn) acts on ITSN2 [NetworKIN; PMID 17570479]
- LCK (Tyrosine-protein kinase Lck) acts on ITSN2 [NetworKIN; PMID 17570479]
- Transcription factors without a cited paper, each regulates transcription of ITSN2: CEBPA, CTCF, E2F4, EGR1, ESR1, ETS1, FOS, FOXA1, GATA3, HNF4A, MITF, SOX2, STAT1, TFAP2C [PAZAR, DoRothEA confidence D]
- Phosphorylation at Tyr553 by EGFR [BEL-Large-Corpus; PMID 15951569]